Organism: Pseudomonas syringae pv. tomato str. DC3000. Proteins placed by automatic annotation (unreviewed entries).

Sub-pathway: malonyl-CoA from acetyl-CoA
Step 1 of 1: biotin carboxylase (EC 6.3.4.14). Genes: accC-2 (PSPTO_4861, Q87VS4), accC-1 (PSPTO_2921, Q881H2)
  N(6)-biotinyl-L-lysyl-[protein] + hydrogencarbonate + ATP = N(6)-carboxybiotinyl-L-lysyl-[protein] + ADP + phosphate + H(+) [RHEA:13501]

Pathway: malonyl-CoA biosynthesis (lipid metabolism) in Pseudomonas syringae pv. tomato str. DC3000.
